# Cytoskeleton organisation > nuclear dynamics

Organism: Cucumis sativus L.
Source: MapMan bin assignment (PLAZA 5.0)

Cytoskeleton organisation > nuclear dynamics > nuclear envelope to cytoskeleton bridging (1):
- CsaV3_4G013310

Cytoskeleton organisation > nuclear dynamics > nuclear movement (4):
- CsaV3_3G003800
- CsaV3_4G009900
- CsaV3_5G018810
- CsaV3_6G004570

Cytoskeleton organisation > nuclear dynamics > nuclear shape determination (8):
CsaV3_2G007300, CsaV3_2G033260, CsaV3_3G047060, CsaV3_5G001880, CsaV3_5G028920, CsaV3_5G039060, CsaV3_5G039600, CsaV3_6G044430

Identifier: 20.4
Parent bin: Cytoskeleton organisation
Child terms with annotated genes: Cytoskeleton organisation > nuclear dynamics > nuclear envelope to cytoskeleton bridging (1); Cytoskeleton organisation > nuclear dynamics > nuclear movement (4); Cytoskeleton organisation > nuclear dynamics > nuclear shape determination (8)
